Lipid metabolism > phytosterol biosynthesis > plant sterol pathway
Aquilegia oxysepala, MapMan bin assignment (PLAZA 5.0)

Identifier: 5.5.1
Parent bin: Lipid metabolism > phytosterol biosynthesis
Child terms with annotated genes: Lipid metabolism > phytosterol biosynthesis > plant sterol pathway > sterol C-24 methyltransferase (2); Lipid metabolism > phytosterol biosynthesis > plant sterol pathway > obtusifoliol 14-alpha demethylase (3); Lipid metabolism > phytosterol biosynthesis > plant sterol pathway > sterol delta14 reductase (1); Lipid metabolism > phytosterol biosynthesis > plant sterol pathway > sterol delta8-delta7 isomerase (1); Lipid metabolism > phytosterol biosynthesis > plant sterol pathway > delta7-sterol C-5 desaturase (1); Lipid metabolism > phytosterol biosynthesis > plant sterol pathway > sterol delta7 reductase (1); Lipid metabolism > phytosterol biosynthesis > plant sterol pathway > sterol delta24 reductase (1); Lipid metabolism > phytosterol biosynthesis > plant sterol pathway > cyclopropylsterol isomerase (CPI) (3); Lipid metabolism > phytosterol biosynthesis > plant sterol pathway > sterol C-22 desaturase (1)

Lipid metabolism > phytosterol biosynthesis > plant sterol pathway > sterol C-24 methyltransferase (2):
Aqoxy1G00258, Aqoxy5G01094

Lipid metabolism > phytosterol biosynthesis > plant sterol pathway > obtusifoliol 14-alpha demethylase (3):
Aqoxy1G03842, Aqoxy1G03841, Aqoxy1G02774

Lipid metabolism > phytosterol biosynthesis > plant sterol pathway > sterol delta14 reductase (1):
Aqoxy1G00943

Lipid metabolism > phytosterol biosynthesis > plant sterol pathway > sterol delta8-delta7 isomerase (1):
Aqoxy1G02233

Lipid metabolism > phytosterol biosynthesis > plant sterol pathway > delta7-sterol C-5 desaturase (1):
Aqoxy3G00229

Lipid metabolism > phytosterol biosynthesis > plant sterol pathway > sterol delta7 reductase (1):
Aqoxy7G02786

Lipid metabolism > phytosterol biosynthesis > plant sterol pathway > sterol delta24 reductase (1):
Aqoxy3G04278

Lipid metabolism > phytosterol biosynthesis > plant sterol pathway > cyclopropylsterol isomerase (CPI) (3):
Aqoxy1G01617, Aqoxy22s001, Aqoxy5G04126

Lipid metabolism > phytosterol biosynthesis > plant sterol pathway > sterol C-22 desaturase (1):
Aqoxy4G00090
